Fatty acid biosynthesis in Flavimobilis marinus

Class: Lipid metabolism. Proteins placed by automatic annotation (unreviewed entries).

Member: beta-ketoacyl-[acyl-carrier-protein] synthase I (EC 2.3.1.41); beta-ketoacyl-[acyl-carrier-protein] synthase II (EC 2.3.1.179). Genes: SAMN04488035_1524 (A0A1I2FVW1)
  a fatty acyl-[ACP] + malonyl-[ACP] + H(+) = a 3-oxoacyl-[ACP] + holo-[ACP] + CO2 [RHEA:22836]
  (9Z)-hexadecenoyl-[ACP] + malonyl-[ACP] + H(+) = 3-oxo-(11Z)-octadecenoyl-[ACP] + holo-[ACP] + CO2 [RHEA:55040]
Other members. Genes: acpP (SAMN04488035_1523, A0A1I2FW93)
